L-arginine biosynthesis in Acetivibrio mesophilus

Class: Amino-acid biosynthesis. Proteins placed by automatic annotation (unreviewed entries).

Sub-pathway: N(2)-acetyl-L-ornithine from L-glutamate
Step 1 of 4: amino-acid N-acetyltransferase (EC 2.3.1.1); glutamate N-acetyltransferase (EC 2.3.1.35). Genes: argJ (EFD62_08790, A0A4Q0I7P8)
  L-glutamate + acetyl-CoA = N-acetyl-L-glutamate + CoA + H(+) [RHEA:24292]
  N(2)-acetyl-L-ornithine + L-glutamate = N-acetyl-L-glutamate + L-ornithine [RHEA:15349]
Step 2 of 4: acetylglutamate kinase (EC 2.7.2.8). Genes: argB (EFD62_09865, A0A4Q0I3Y8)
  N-acetyl-L-glutamate + ATP = N-acetyl-L-glutamyl 5-phosphate + ADP [RHEA:14629]
Step 3 of 4: N-acetyl-gamma-glutamyl-phosphate reductase (EC 1.2.1.38). Genes: argC (EFD62_09870, A0A4Q0I3T1)
  N-acetyl-L-glutamate 5-semialdehyde + phosphate + NADP(+) = N-acetyl-L-glutamyl 5-phosphate + NADPH + H(+) [RHEA:21588]
Step 4 of 4: acetylornithine transaminase (EC 2.6.1.11). Genes: argD (EFD62_09855, A0A4Q0I7F0)
  N(2)-acetyl-L-ornithine + 2-oxoglutarate = N-acetyl-L-glutamate 5-semialdehyde + L-glutamate [RHEA:18049]

Sub-pathway: carbamoyl phosphate from bicarbonate
Step 1 of 1: carbamoyl-phosphate synthase (glutamine-hydrolyzing) (EC 6.3.5.5). Genes: carA (EFD62_09850, A0A4Q0I3Y4), carA (EFD62_05545, A0A4Q0I639)
  hydrogencarbonate + L-glutamine + 2 ATP + H2O = carbamoyl phosphate + L-glutamate + 2 ADP + phosphate + 2 H(+) [RHEA:18633]
  L-glutamine + H2O = L-glutamate + NH4(+) [RHEA:15889]
Step 1 of 1: carbamoyl-phosphate synthase (glutamine-hydrolyzing) (EC 6.3.5.5); carbamoyl-phosphate synthase (ammonia) (EC 6.3.4.16). Genes: carB (EFD62_09845, A0A4Q0I3S6), carB (EFD62_05540, A0A4V1K2C2)
  hydrogencarbonate + L-glutamine + 2 ATP + H2O = carbamoyl phosphate + L-glutamate + 2 ADP + phosphate + 2 H(+) [RHEA:18633]
  hydrogencarbonate + NH4(+) + 2 ATP = carbamoyl phosphate + 2 ADP + phosphate + 2 H(+) [RHEA:18029]

Sub-pathway: L-arginine from L-ornithine and carbamoyl phosphate
Step 2 of 3: argininosuccinate synthase (EC 6.3.4.5). Genes: argG (EFD62_13430, A0A4Q0I1S8)
  L-citrulline + L-aspartate + ATP = 2-(N(omega)-L-arginino)succinate + AMP + diphosphate + H(+) [RHEA:10932]
Step 3 of 3: argininosuccinate lyase (EC 4.3.2.1). Genes: argH (EFD62_13425, A0A4Q0I1X8)
  2-(N(omega)-L-arginino)succinate = fumarate + L-arginine [RHEA:24020]

Not placed at a step:
Other members. Genes: argR (EFD62_04910, A0A4Q0I5S5)
